L-phenylalanine biosynthesis in Propionibacterium ruminifibrarum

Class: Amino-acid biosynthesis. Proteins placed by automatic annotation (unreviewed entries).

Sub-pathway: phenylpyruvate from prephenate
Step 1 of 1: prephenate dehydratase (EC 4.2.1.51). Genes: PROPJV5_0763 (A0A375HZM8)
  prephenate + H(+) = 3-phenylpyruvate + CO2 + H2O [RHEA:21648]
